Protoheme biosynthesis in Beauveria bassiana ARSEF 2860

Class: Porphyrin-containing compound metabolism. Proteins placed by automatic annotation (unreviewed entries).

Sub-pathway: protoheme from protoporphyrin-IX
Step 1 of 1: protoporphyrin ferrochelatase (EC 4.98.1.1). Genes: BBA_06893 (J4KMM0)
  heme b + 2 H(+) = protoporphyrin IX + Fe(2+) [RHEA:22584]
